Organism: Allium sativum
Source: MapMan bin assignment (PLAZA 5.0)

Genes assigned to this bin (4):
Asa0G04166, Asa1G02111, Asa2G04257, Asa6G01816

MapMan bin: Cellular respiration > glycolysis > cytosolic glycolysis > phosphofructokinase activities > ATP-dependent phosphofructokinase
Identifier: 2.1.1.1.1
Parent bin: Cellular respiration > glycolysis > cytosolic glycolysis > phosphofructokinase activities
